DTDP-L-rhamnose biosynthesis in Alteribacillus bidgolensis

Class: Carbohydrate biosynthesis. Proteins placed by automatic annotation (unreviewed entries).

Other members. Genes: SAMN05216352_10516 (A0A1G8I2U5)
